EMBL GEMs Methylovulum psychrotolerans HV10 M2: PHAs Metabolism
Organism: Methylovulum psychrotolerans HV10 M2
10 reactions and 1 gene.
The model file names no subsystems; reactions are grouped by the subsystem or pathway that their identifiers have in BiGG, VMH, KEGG or MetaCyc, so a group may be only a fragment of its pathway.

reaction | equation | compartment | EC | gene rule | PMID
3HAACOAT100: 3 Hydroxyacyl ACPCoA Transacylase | (R)-3-Hydroxydecanoyl-[acyl-carrier protein] + CoA <-> Acyl carrier protein + (R)-Hydroxydecanoyl-CoA | cytosol | - | - | -
3HAACOAT120: 3 Hydroxyacyl ACPCoA Transacylase | (R)-3-Hydroxydodecanoyl-[acyl-carrier protein] + CoA <-> Acyl carrier protein + (R)-3-Hydroxydodecanoyl-CoA | cytosol | - | - | -
3HAACOAT140: 3 Hydroxyacyl ACPCoA Transacylase | (R)-3-Hydroxytetradecanoyl-[acyl-carrier protein] + CoA <-> Acyl carrier protein + (R)-3-hydroxytetradecanoyl-coa | cytosol | - | - | -
3HAACOAT60: 3 Hydroxyacyl ACPCoA Transacylase | (R)-3-Hydroxyhexanoyl-[acyl-carrier protein] + CoA <-> Acyl carrier protein + (R)-Hydroxyhexanoyl-CoA | cytosol | - | - | -
3HAACOAT80: 3 Hydroxyacyl ACPCoA Transacylase | (R)-3-Hydroxyoctanoyl-[acyl-carrier protein] + CoA <-> Acyl carrier protein + (R)-Hydroxyoctanoyl-CoA | cytosol | - | - | -
RHACOAR80: 3R  3 Hydroxyacyl CoANADP oxidoreductase | 3-Oxooctanoyl-CoA + H+ + NADPH <-> NADP+ + (R)-Hydroxyoctanoyl-CoA | cytosol | 1.1.1.36 | WP_088620527.1 | -
RHACOAR60: 3R  3 Hydroxyacyl CoANADP oxidoreductase | 3-Oxohexanoyl-CoA + H+ + NADPH <-> NADP+ + (R)-Hydroxyhexanoyl-CoA | cytosol | 1.1.1.36 | WP_088620527.1 | -
RHACOAR140: 3R  3 Hydroxyacyl CoANADP oxidoreductase | 3-Oxotetradecanoyl-CoA + H+ + NADPH <-> NADP+ + (R)-3-hydroxytetradecanoyl-coa | cytosol | 1.1.1.36 | WP_088620527.1 | -
RHACOAR120: R  Hydroxyacyl CoANADP oxidoreductase | 3-Oxododecanoyl-CoA + H+ + NADPH <-> NADP+ + (R)-3-Hydroxydodecanoyl-CoA | cytosol | - | WP_088620527.1 | -
RHACOAR100: 3R  3 Hydroxyacyl CoANADP oxidoreductase | 3-Oxodecanoyl-CoA + H+ + NADPH <-> NADP+ + (R)-Hydroxydecanoyl-CoA | cytosol | 1.1.1.36 | WP_088620527.1 | -